MapMan bin: External stimuli response > pathogen > pattern-triggered immunity (PTI) network > fungal elicitor response
Species: Oryza sativa ssp. indica
Database: MapMan bin assignment (PLAZA 5.0)
Identifier: 26.9.1.2
Parent bin: External stimuli response > pathogen > pattern-triggered immunity (PTI) network
Child terms with annotated genes: External stimuli response > pathogen > pattern-triggered immunity (PTI) network > fungal elicitor response > CERK1-LYK5 chitin receptor complex (2); External stimuli response > pathogen > pattern-triggered immunity (PTI) network > fungal elicitor response > chitin receptor protein kinase (CEBiP) (3); External stimuli response > pathogen > pattern-triggered immunity (PTI) network > fungal elicitor response > protein kinase (PBL27/RLCK185) (6)

External stimuli response > pathogen > pattern-triggered immunity (PTI) network > fungal elicitor response > CERK1-LYK5 chitin receptor complex (2):
- OsR498G0816542500.01
- OsR498G0917786500.01

External stimuli response > pathogen > pattern-triggered immunity (PTI) network > fungal elicitor response > chitin receptor protein kinase (CEBiP) (3):
OsR498G1120324700.01, OsR498G0305181500.01, OsR498G0917912500.01

External stimuli response > pathogen > pattern-triggered immunity (PTI) network > fungal elicitor response > protein kinase (PBL27/RLCK185) (6):
OsR498G0102657500.01, OsR498G0203912300.01, OsR498G0408448500.01, OsR498G0510698900.01, OsR498G0714925200.01, OsR498G0715020300.01
